Pathway: Glycerophospholipid metabolism - Roseiflexus castenholzii
KEGG pathway rca00564
Organism: Roseiflexus castenholzii (Prokaryotes > Bacteria > Chloroflexota > Roseiflexus)
Projected from a reference pathway through KEGG orthologs, so not all of it need apply to this organism.
Class: Metabolism > Lipid metabolism

Phosphatidylethanolamine (PE) biosynthesis, PA => PS => PE (module M00093, partly present)
1. Phosphatidate => CDP-diacylglycerol. CTP + Phosphatidate <=> Diphosphate + CDP-diacylglycerol (R01799, EC 2.7.7.41). Catalysed by phosphatidate cytidylyltransferase: Rcas_3930.
2. CDP-diacylglycerol => Phosphatidylserine. Reaction R01800. No gene is listed for this step.
3. Phosphatidylserine => Phosphatidylethanolamine. Phosphatidylserine <=> Phosphatidylethanolamine + CO2 (R02055, EC 4.1.1.65). Catalysed by phosphatidylserine decarboxylase: Rcas_1663.

Further reactions
  1,2-Diacyl-sn-glycerol => Phosphatidate. ATP + 1,2-Diacyl-sn-glycerol <=> ADP + Phosphatidate (R02240, EC 2.7.1.107). Catalysed by diacylglycerol kinase (ATP): Rcas_4282.
  sn-Glycero-3-phosphocholine => sn-Glycerol 3-phosphate + Choline. sn-Glycero-3-phosphocholine + H2O <=> Choline + sn-Glycerol 3-phosphate (R01030, EC 3.1.4.46). Catalysed by glycerophosphoryl diester phosphodiesterase: Rcas_1216.
  1-Acyl-sn-glycerol 3-phosphate => Phosphatidate. Phosphatidate + CoA <=> 1-Acyl-sn-glycerol 3-phosphate + Acyl-CoA (R02241, EC 2.3.1.51). Catalysed by 1-acyl-sn-glycerol-3-phosphate acyltransferase: Rcas_2771.
  Glycerone phosphate => sn-Glycerol 1-phosphate. sn-Glycerol 1-phosphate + NAD+ <=> Glycerone phosphate + NADH + H+ (R05679, EC 1.1.1.261). Catalysed by glycerol-1-phosphate dehydrogenase [NAD(P)+]: Rcas_1386.
  Heptaprenylglycerol => Diacetylheptaprenylglycerol. Heptaprenylglycerol + 2 Acetyl-CoA <=> Diacetylheptaprenylglycerol + 2 CoA (R12701, EC 2.3.1.-). Catalysed by heptaprenylglycerol acetyltransferase: Rcas_3543.
  Glycerone phosphate => sn-Glycerol 1-phosphate. sn-Glycerol 1-phosphate + NADP+ <=> Glycerone phosphate + NADPH + H+ (R05680, EC 1.1.1.261). Catalysed by glycerol-1-phosphate dehydrogenase [NAD(P)+]: Rcas_1386.
  sn-Glycerol 3-phosphate <=> Glycerone phosphate. sn-Glycerol 3-phosphate + FAD <=> Glycerone phosphate + FADH2 (R00848, EC 1.1.5.3). Catalysed by glycerol-3-phosphate dehydrogenase: Rcas_4111; glycerol-3-phosphate dehydrogenase subunit B: Rcas_4112; glycerol-3-phosphate dehydrogenase subunit C: Rcas_4113.
  sn-Glycerol 3-phosphate => 1-Acyl-sn-glycerol 3-phosphate. Acyl phosphate + sn-Glycerol 3-phosphate <=> 1-Acyl-sn-glycerol 3-phosphate + Orthophosphate (R12241, EC 2.3.1.275). Catalysed by acyl phosphate:glycerol-3-phosphate acyltransferase: Rcas_1072.
  sn-Glycero-3-phosphoethanolamine => Ethanolamine + sn-Glycerol 3-phosphate. sn-Glycero-3-phosphoethanolamine + H2O <=> Ethanolamine + sn-Glycerol 3-phosphate (R01470, EC 3.1.4.46). Catalysed by glycerophosphoryl diester phosphodiesterase: Rcas_1216.
  CDP-diacylglycerol => Phosphatidylglycerophosphate. CDP-diacylglycerol + sn-Glycerol 3-phosphate <=> CMP + Phosphatidylglycerophosphate (R01801, EC 2.7.8.5). Catalysed by CDP-diacylglycerol---glycerol-3-phosphate 3-phosphatidyltransferase: Rcas_0344, Rcas_1944.
